# RNA polymerase - Photobacterium atrarenae
KEGG pathway pate03020
Organism: Photobacterium atrarenae (Prokaryotes > Bacteria > other Gammaproteobacteria > Photobacterium)
The steps and any description are KEGG's general ones. This genome's genes are matched to them by orthology.
Only part of this genome's gene assignments is listed here.
Class: Genetic Information Processing > Transcription

Genes:
* rpoA (NNL38_01425): (GenBank) DNA-directed RNA polymerase subunit alpha [K03040; EC 2.7.7.6]
* rpoB (NNL38_15085): (GenBank) DNA-directed RNA polymerase subunit beta [K03043; EC 2.7.7.6]
* rpoC (NNL38_15080): (GenBank) DNA-directed RNA polymerase subunit beta' [K03046; EC 2.7.7.6]
* rpoZ (NNL38_00680): (GenBank) DNA-directed RNA polymerase subunit omega [K03060; EC 2.7.7.6]
